Methionine biosynthesis in Priestia aryabhattai K13

Genome GCF_002688605.1 (Bacilli); 8 of 10 orthologous groups present.

- ThrA, Homoserine dehydrogenase (COG0460; EC 1.1.1.3): CR091_RS24375 (WP_014457900.1, 433 aa)
  (1) L-homoserine + NAD(+) = L-aspartate 4-semialdehyde + NADH + H(+). (2) L-homoserine + NADP(+) = L-aspartate 4-semialdehyde + NADPH + H(+)
- MetA, Homoserine O-succinyltransferase (COG1897; EC 2.3.1.46): CR091_RS09530 (WP_098112517.1, 303 aa)
  L-homoserine + succinyl-CoA = O-succinyl-L-homoserine + CoA
- MetC, Cystathionine gamma-synthase (COG0626; EC 2.5.1.48): CR091_RS07015 (WP_099330770.1, 381 aa), CR091_RS07020 (WP_048018481.1, 393 aa), CR091_RS07560 (WP_033578482.1, 395 aa), CR091_RS09185 (WP_048021365.1, 404 aa), CR091_RS22450 (WP_028411669.1, 377 aa)
  O-succinyl-L-homoserine + L-cysteine = L,L-cystathionine + succinate + H(+)
- MET17, O-acetylhomoserine sulfhydrylase (COG2873; EC 2.5.1.49): CR091_RS04195 (WP_098113695.1, 435 aa)
  O-acetyl-L-homoserine + methanethiol = L-methionine + acetate + H(+)
- MetE, Methionine synthase II (cobalamin-independent) (COG0620; EC 2.1.1.14): CR091_RS17450 (WP_028414721.1, 764 aa), CR091_RS23160 (WP_099000514.1, 368 aa)
  5-methyltetrahydropteroyltri-L-glutamate + L-homocysteine = tetrahydropteroyltri-L-glutamate + L-methionine
- MetH1, Methionine synthase I (cobalamin-dependent), methyltransferase domain (COG0646; EC 2.1.1.13): CR091_RS06410 (WP_099330762.1, 1147 aa), CR091_RS06415 (WP_047751399.1, 612 aa)
  (6S)-5-methyl-5,6,7,8-tetrahydrofolate + L-homocysteine = (6S)-5,6,7,8-tetrahydrofolate + L-methionine
- MetH2, Methionine synthase I, cobalamin-binding domain (COG1410; EC 2.1.1.13): CR091_RS06410 (WP_099330762.1, 1147 aa)
  (6S)-5-methyl-5,6,7,8-tetrahydrofolate + L-homocysteine = (6S)-5,6,7,8-tetrahydrofolate + L-methionine
- MetK, S-adenosylmethionine synthetase (COG0192; EC 2.5.1.6): CR091_RS23795 (WP_013059536.1, 400 aa)
  L-methionine + ATP + H2O = S-adenosyl-L-methionine + phosphate + diphosphate
Not found in this genome: MET2 (COG2021), MetK2 (COG1812)
